Organism: Manihot esculenta
Source: MapMan bin assignment (MapMan store resource 540)

Genes assigned to this bin (1):
- LOC110613378 (tyrosine-sulfated glycopeptide receptor 1)

MapMan bin: Phytohormone action > signalling peptides > NCRP (non-cysteine-rich-peptide) category > PSY-peptide activity > PSY peptide receptor (PSY-R)
Identifier: 11.10.1.13.2
Parent bin: Phytohormone action > signalling peptides > NCRP (non-cysteine-rich-peptide) category > PSY-peptide activity
